# Multi-process regulation > G-protein-dependent signalling > heterotrimeric G-protein complex > canonical component alpha (GPA)

Organism: Allium sativum
Source: MapMan bin assignment (PLAZA 5.0)

Genes assigned to this bin (1):
- Asa1G04288

Identifier: 27.9.2.1
Parent bin: Multi-process regulation > G-protein-dependent signalling > heterotrimeric G-protein complex
